Organism: Manihot esculenta
Source: MapMan bin assignment (MapMan store resource 540)

Genes assigned to this bin (2):
- LOC110609544 (D-xylose-proton symporter-like 3, chloroplastic)
- LOC110621632 (D-xylose-proton symporter-like 2)

MapMan bin: Solute transport > carrier-mediated transport > MFS superfamily > SP family > hexose transporter (VGT)
Identifier: 24.2.2.1.2
Parent bin: Solute transport > carrier-mediated transport > MFS superfamily > SP family
